Pyruvate oxidation in Methanobacterium lacus AL-21

Genome GCF_000191585.1 (Euryarchaeota); 4 of 10 orthologous groups present.

- PorA, Pyruvate:ferredoxin oxidoreductase or related 2-oxoacid:ferredoxin oxidoreductase, alpha subunit (COG0674; EC 1.2.7.1): METBO_RS02485 (WP_013644091.1, 382 aa), METBO_RS07250 (WP_013645044.1, 573 aa), METBO_RS11925 (WP_013645972.1, 375 aa), METBO_RS12140 (WP_013646015.1, 571 aa), METBO_RS12150 (WP_013646017.1, 351 aa)
  2 oxidized [2Fe-2S]-[ferredoxin] + pyruvate + CoA = 2 reduced [2Fe-2S]-[ferredoxin] + acetyl-CoA + CO2 + H(+)
- PorB, Pyruvate:ferredoxin oxidoreductase or related 2-oxoacid:ferredoxin oxidoreductase, beta subunit (COG1013; EC 1.2.7.1): METBO_RS02480 (WP_013644090.1, 288 aa), METBO_RS07255 (WP_013645045.1, 288 aa), METBO_RS11920 (WP_013645971.1, 288 aa), METBO_RS12135 (WP_013646014.1, 286 aa), METBO_RS12145 (WP_013646016.1, 481 aa)
  2 oxidized [2Fe-2S]-[ferredoxin] + pyruvate + CoA = 2 reduced [2Fe-2S]-[ferredoxin] + acetyl-CoA + CO2 + H(+)
- PorG, Pyruvate:ferredoxin oxidoreductase or related 2-oxoacid:ferredoxin oxidoreductase, gamma subunit (COG1014; EC 1.2.7.1): METBO_RS02495 (WP_013644093.1, 177 aa), METBO_RS03395 (WP_013644269.1, 197 aa), METBO_RS07250 (WP_013645044.1, 573 aa), METBO_RS11915 (WP_013645970.1, 182 aa), METBO_RS12140 (WP_013646015.1, 571 aa), METBO_RS12145 (WP_013646016.1, 481 aa)
  2 oxidized [2Fe-2S]-[ferredoxin] + pyruvate + CoA = 2 reduced [2Fe-2S]-[ferredoxin] + acetyl-CoA + CO2 + H(+)
- PorD, Pyruvate:ferredoxin oxidoreductase or related 2-oxoacid:ferredoxin oxidoreductase, delta subunit (COG1144; EC 1.2.7.1): METBO_RS02490 (WP_013644092.1, 80 aa)
  2 oxidized [2Fe-2S]-[ferredoxin] + pyruvate + CoA = 2 reduced [2Fe-2S]-[ferredoxin] + acetyl-CoA + CO2 + H(+)
Not found in this genome: AcoB (COG0022), AceF (COG0508), AcoA (COG1071), PflD (COG1882), AceE (COG2609), PDC1 (COG3961)
